L-arginine biosynthesis in Hortaea werneckii EXF-2000

Class: Amino-acid biosynthesis. Proteins placed by automatic annotation (unreviewed entries).

Sub-pathway: L-arginine from L-ornithine and carbamoyl phosphate
Step 3 of 3: argininosuccinate lyase (EC 4.3.2.1). Genes: BTJ68_12743 (A0A1Z5SU58), BTJ68_04658 (A0A1Z5THU3)
  2-(N(omega)-L-arginino)succinate = fumarate + L-arginine [RHEA:24020]

Sub-pathway: N(2)-acetyl-L-ornithine from L-glutamate
Step 1 of 4: amino-acid N-acetyltransferase (EC 2.3.1.1). Genes: BTJ68_11975 (A0A1Z5SUH8), BTJ68_11295 (A0A1Z5SUV0)
  L-glutamate + acetyl-CoA = N-acetyl-L-glutamate + CoA + H(+) [RHEA:24292]
Step 1 of 4: amino-acid N-acetyltransferase (EC 2.3.1.1); glutamate N-acetyltransferase (EC 2.3.1.35). Genes: BTJ68_09006 (A0A1Z5T1D4), BTJ68_08821 (A0A1Z5T2I6)
  L-glutamate + acetyl-CoA = N-acetyl-L-glutamate + CoA + H(+) [RHEA:24292]
  N(2)-acetyl-L-ornithine + L-glutamate = N-acetyl-L-glutamate + L-ornithine [RHEA:15349]
Step 2 of 4: acetylglutamate kinase (EC 2.7.2.8). Genes: BTJ68_11567 (A0A1Z5T059), BTJ68_10362 (A0A1Z5T524)
  N-acetyl-L-glutamate + ATP = N-acetyl-L-glutamyl 5-phosphate + ADP [RHEA:14629]

Not placed at a step:
Other members. Genes: BTJ68_06829 (A0A1Z5T9X3), BTJ68_02529 (A0A1Z5TP20), BTJ68_02062 (A0A1Z5TPZ5), BTJ68_01470 (A0A1Z5TS57)
